Glycolysis in Thermobifida cellulosilytica TB100

Class: Carbohydrate degradation. Proteins placed by automatic annotation (unreviewed entries).

Sub-pathway: D-glyceraldehyde 3-phosphate and glycerone phosphate from D-glucose
Step 3 of 4: diphosphate--fructose-6-phosphate 1-phosphotransferase (EC 2.7.1.90). Genes: pfp (AC529_09425, A0A147KI22)
  beta-D-fructose 6-phosphate + diphosphate = beta-D-fructose 1,6-bisphosphate + phosphate + H(+) [RHEA:13613]
Step 4 of 4: fructose-bisphosphate aldolase (EC 4.1.2.13). Genes: AC529_03220 (A0A147KLN6)
  beta-D-fructose 1,6-bisphosphate = D-glyceraldehyde 3-phosphate + dihydroxyacetone phosphate [RHEA:14729]

Sub-pathway: D-glyceraldehyde 3-phosphate from glycerone phosphate
Step 1 of 1: triose-phosphate isomerase (EC 5.3.1.1). Genes: tpiA (AC529_07380, A0A147KJB7)
  D-glyceraldehyde 3-phosphate = dihydroxyacetone phosphate [RHEA:18585]

Sub-pathway: pyruvate from D-glyceraldehyde 3-phosphate
Step 2 of 5: phosphoglycerate kinase (EC 2.7.2.3). Genes: pgk (AC529_07385, A0A147KJJ2)
  (2R)-3-phosphoglycerate + ATP = (2R)-3-phospho-glyceroyl phosphate + ADP [RHEA:14801]
Step 3 of 5: phosphoglycerate mutase (2,3-diphosphoglycerate-dependent) (EC 5.4.2.11); phosphoglycerate mutase (2,3-diphosphoglycerate-independent) (EC 5.4.2.12). Genes: gpmA (AC529_17800, A0A147KDS5)
  (2R)-2-phosphoglycerate = (2R)-3-phosphoglycerate [RHEA:15901]
Step 4 of 5: phosphopyruvate hydratase (EC 4.2.1.11). Genes: eno (AC529_15170, A0A147KF58)
  (2R)-2-phosphoglycerate = phosphoenolpyruvate + H2O [RHEA:10164]
Step 5 of 5: pyruvate kinase (EC 2.7.1.40). Genes: AC529_00910 (A0A147KMR6)
  pyruvate + ATP = phosphoenolpyruvate + ADP + H(+) [RHEA:18157]
